Pathway: Glycerophospholipid metabolism - Treponema vincentii
KEGG pathway trz00564
Organism: Treponema vincentii (Prokaryotes > Bacteria > Spirochaetota > Treponema)
Genes are placed on KEGG's reference pathway by orthology. The organism may not use every step.
Class: Metabolism > Lipid metabolism

[Reactions]
  Phosphatidate => CDP-diacylglycerol. CTP + Phosphatidate <=> Diphosphate + CDP-diacylglycerol (R01799, EC 2.7.7.41). Catalysed by phosphatidate cytidylyltransferase: GWP43_07640.
  sn-Glycero-3-phosphocholine => sn-Glycerol 3-phosphate + Choline. sn-Glycero-3-phosphocholine + H2O <=> Choline + sn-Glycerol 3-phosphate (R01030, EC 3.1.4.46). Catalysed by glycerophosphoryl diester phosphodiesterase: GWP43_13860.
  sn-Glycerol 3-phosphate <=> Glycerone phosphate. sn-Glycerol 3-phosphate + NAD+ <=> Glycerone phosphate + NADH + H+ (R00842, EC 1.1.1.94). Catalysed by glycerol-3-phosphate dehydrogenase (NAD(P)+): GWP43_06005.
  1-Acyl-sn-glycerol 3-phosphate => Phosphatidate. Phosphatidate + CoA <=> 1-Acyl-sn-glycerol 3-phosphate + Acyl-CoA (R02241, EC 2.3.1.51). Catalysed by 1-acyl-sn-glycerol-3-phosphate acyltransferase: GWP43_11775.
  sn-Glycerol 3-phosphate <=> Glycerone phosphate. sn-Glycerol 3-phosphate + NADP+ <=> Glycerone phosphate + NADPH + H+ (R00844, EC 1.1.1.94). Catalysed by glycerol-3-phosphate dehydrogenase (NAD(P)+): GWP43_06005.
  sn-Glycerol 3-phosphate <=> Glycerone phosphate. sn-Glycerol 3-phosphate + FAD <=> Glycerone phosphate + FADH2 (R00848, EC 1.1.5.3). Catalysed by glycerol-3-phosphate dehydrogenase: GWP43_02675, GWP43_07270.
  sn-Glycero-3-phosphoethanolamine => Ethanolamine + sn-Glycerol 3-phosphate. sn-Glycero-3-phosphoethanolamine + H2O <=> Ethanolamine + sn-Glycerol 3-phosphate (R01470, EC 3.1.4.46). Catalysed by glycerophosphoryl diester phosphodiesterase: GWP43_13860.
  Phosphatidylglycerol => Cardiolipin. 2 Phosphatidylglycerol <=> Cardiolipin + Glycerol (R07390, EC 2.7.8.-). Catalysed by cardiolipin synthase A/B: GWP43_07435.
